IMP biosynthesis via salvage pathway in Plasmodium yoelii yoelii

Class: Purine metabolism. Proteins placed by automatic annotation (unreviewed entries).

Other members. Genes: PY01044 (Q7RQP9)
